One subsystem of Afu_draft (panAsp-GEM), a genome-scale metabolic model of Aspergillus fumigatus: 13 reactions and 9 genes.
The model file names no subsystems; reactions are grouped by the subsystem or pathway that their identifiers have in BiGG, VMH, KEGG or MetaCyc, so a group may be only a fragment of its pathway.

1. L-phenylalanine carboxy-lyase (phenylethylamine-forming), EC 4.1.1.28, 4.1.1.53
   L-phenylalanine → 2-phenylethylamine + CO2  (nucleus)
   Genes: cluster_1143

2. L-phenylalanine carboxy-lyase (phenylethylamine-forming), EC 4.1.1.28, 4.1.1.53
   L-phenylalanine → CO2 + 2-phenylethylamine  (cytoplasm)
   Genes: cluster_1143

3. Phenylpyruvate:oxygen oxidoreductase (hydroxylating,decarboxylating), EC 1.13.11.27
   keto-phenylpyruvate + oxygen → CO2 + 2-hydroxyphenylacetate  (nucleus)
   Genes: cluster_10887 or cluster_2202 or cluster_9034 or cluster_9916

4. Phenylpyruvate:oxygen oxidoreductase (hydroxylating,decarboxylating), EC 1.13.11.27
   oxygen + keto-phenylpyruvate → CO2 + 2-hydroxyphenylacetate  (cytoplasm)
   Genes: cluster_10887 or cluster_2202 or cluster_9034 or cluster_9916

5. Phenylpyruvate:oxygen oxidoreductase (hydroxylating,decarboxylating), EC 1.13.11.27
   oxygen + keto-phenylpyruvate → CO2 + 2-hydroxyphenylacetate  (mitochondrion)
   Genes: cluster_10887 or cluster_2202 or cluster_9034 or cluster_9916

6. beta-oxidation, three-step reaction
   acetate + NADH + benzoic acid ⇌ 2 H2O + NAD(+) + trans-cinnamate  (cytoplasm)

7. Aldehyde:NADP+ oxidoreductase, EC 1.2.1.5
   NADP(+) + H2O + phenylacetaldehyde → NADPH + phenylacetate  (peroxisome)
   Genes: cluster_5098

8. Aldehyde:NADP+ oxidoreductase, EC 1.2.1.5
   NADP(+) + H2O + phenylacetaldehyde → NADPH + phenylacetate  (mitochondrion)
   Genes: cluster_5098

9. (3S)-3-hydroxyacyl-CoA hydro-lyase, EC 4.2.1.17
   H2O + trans-2,3-dehydroadipyl-coA ⇌ 3-hydroxyadipyl-CoA  (cytoplasm)
   Genes: cluster_12213 or cluster_13086

10. (3S)-3-hydroxyacyl-CoA hydro-lyase, EC 4.2.1.17
   H2O + trans-2,3-dehydroadipyl-coA ⇌ 3-hydroxyadipyl-CoA  (mitochondrion)
   Genes: cluster_12213 or cluster_13086

11. benzoate,NADPH:oxygen oxidoreductase (2-hydroxylating), EC 1.14.13.-
   NADPH + oxygen + benzoic acid → NADP(+) + H2O + salicylate  (cytoplasm)

12. Aldehyde:NADP+ oxidoreductase, EC 1.2.1.5
   NADP(+) + H2O + phenylacetaldehyde → NADPH + phenylacetate  (cytoplasm)
   Genes: cluster_5098

13. L-phenylalanine:oxygen oxidoreductase (decarboxylating), EC 1.11.1.21
   L-phenylalanine + oxygen → CO2 + H2O + 2-phenylacetamide  (peroxisome)
   Genes: cluster_2744

Genes: cluster_1143, cluster_10887, cluster_2202, cluster_9034, cluster_9916, cluster_5098, cluster_12213, cluster_13086, cluster_2744

Subsystem: Phenylalanine metabolism